Organism: Penicillium nordicum. Proteins placed by automatic annotation (unreviewed entries).

Sub-pathway: glutathione from L-cysteine and L-glutamate
Step 1 of 2: glutamate--cysteine ligase (EC 6.3.2.2). Genes: ACN38_g8191 (A0A0M8NWR0), ACN38_g1864 (A0A0M8PAZ7)
  L-cysteine + L-glutamate + ATP = gamma-L-glutamyl-L-cysteine + ADP + phosphate + H(+) [RHEA:13285]
Step 2 of 2: glutathione synthase (EC 6.3.2.3). Genes: ACN38_g12093 (A0A0N0RXI0)
  gamma-L-glutamyl-L-cysteine + glycine + ATP = glutathione + ADP + phosphate + H(+) [RHEA:13557]

Not placed at a step:
Other members. Genes: ACN38_g6158 (A0A0M8P3S2)

Pathway: glutathione biosynthesis (sulfur metabolism) in Penicillium nordicum.
